Glycogen biosynthesis in Amycolatopsis sacchari

Class: Glycan biosynthesis. Proteins placed by automatic annotation (unreviewed entries).

Member: glucose-1-phosphate adenylyltransferase (EC 2.7.7.27). Genes: glgC (SAMN05421835_101221, A0A1I3JPC1)
  alpha-D-glucose 1-phosphate + ATP + H(+) = ADP-alpha-D-glucose + diphosphate [RHEA:12120]
Member: maltokinase (EC 2.7.1.175). Genes: SAMN05421835_10916 (A0A1I3UIP6)
  D-maltose + ATP = alpha-maltose 1-phosphate + ADP + H(+) [RHEA:31915]
Other members. Genes: glgB (SAMN05421835_10917, A0A1I3UIF9)
